Pathway: Tryptophan metabolism - Streptococcus zhangguiae
KEGG pathway szg00380
Organism: Streptococcus zhangguiae (Prokaryotes > Bacteria > Bacilli > Streptococcus)
The steps and any description are KEGG's general ones. This genome's genes are matched to them by orthology.
Only part of this genome's gene assignments is listed here.
Class: Metabolism > Amino acid metabolism

Reactions:
  2-Oxoadipate => Glutaryl-CoA. 2-Oxoadipate + CoA + NAD+ <=> Glutaryl-CoA + CO2 + NADH + H+ (R01933, EC 1.2.1.-). Catalysed by dihydrolipoyl dehydrogenase: lpdA (J5M87_08365).
  Acetoacetyl-CoA => Acetyl-CoA. 2 Acetyl-CoA <=> CoA + Acetoacetyl-CoA (R00238, EC 2.3.1.9). Catalysed by acetyl-CoA C-acetyltransferase: J5M87_02375.
